# Fatty acid degradation - Arabidopsis lyrata (lyrate rockcress)
KEGG pathway aly00071
Organism: Arabidopsis lyrata (lyrate rockcress) (Eukaryotes > Plants > Eudicots > Mustard family)
Derived from the reference map by orthology, which does not show that the pathway is active here.
Class: Metabolism > Lipid metabolism

beta-Oxidation (module M00087, complete in this genome):
1) Palmitoyl-CoA => trans-Hexadec-2-enoyl-CoA. Palmitoyl-CoA + FAD <=> trans-Hexadec-2-enoyl-CoA + FADH2 (R01279, EC 1.3.3.6, 1.3.8.7). Catalysed by acyl-CoA oxidase: 9298470, 9302722, 9304175, 9312174, 9317475, 9325662, 9328396; acyl-CoA dehydrogenase: 9320677.
2) trans-Hexadec-2-enoyl-CoA <=> (S)-3-Hydroxyhexadecanoyl-CoA. (S)-3-Hydroxyhexadecanoyl-CoA <=> trans-Hexadec-2-enoyl-CoA + H2O (R04738, EC 4.2.1.17). Catalysed by enoyl-CoA hydratase: 9306245; enoyl-CoA hydratase/3-hydroxyacyl-CoA dehydrogenase: 9305530, 9320679.
3) (S)-3-Hydroxyhexadecanoyl-CoA <=> 3-Oxopalmitoyl-CoA. (S)-3-Hydroxyhexadecanoyl-CoA + NAD+ <=> 3-Oxopalmitoyl-CoA + NADH + H+ (R04737, EC 1.1.1.211, 1.1.1.35). Catalysed by enoyl-CoA hydratase/3-hydroxyacyl-CoA dehydrogenase: 9305530, 9320679.
4) 3-Oxopalmitoyl-CoA <=> Tetradecanoyl-CoA + Acetyl-CoA. Tetradecanoyl-CoA + Acetyl-CoA <=> CoA + 3-Oxopalmitoyl-CoA (R03991, EC 2.3.1.16). Catalysed by acetyl-CoA acyltransferase 1: 9300002, 9317332, 9328300.
5) Tetradecanoyl-CoA => trans-Tetradec-2-enoyl-CoA. Tetradecanoyl-CoA + FAD <=> trans-Tetradec-2-enoyl-CoA + FADH2 (R03990, EC 1.3.3.6, 1.3.8.7). Catalysed by acyl-CoA oxidase: 9298470, 9302722, 9304175, 9312174, 9317475, 9325662, 9328396; acyl-CoA dehydrogenase: 9320677.
6) trans-Tetradec-2-enoyl-CoA <=> (S)-3-Hydroxytetradecanoyl-CoA. (S)-3-Hydroxytetradecanoyl-CoA <=> trans-Tetradec-2-enoyl-CoA + H2O (R04740, EC 4.2.1.17). Catalysed by enoyl-CoA hydratase: 9306245; enoyl-CoA hydratase/3-hydroxyacyl-CoA dehydrogenase: 9305530, 9320679.
7) (S)-3-Hydroxytetradecanoyl-CoA <=> 3-Oxotetradecanoyl-CoA. (S)-3-Hydroxytetradecanoyl-CoA + NAD+ <=> 3-Oxotetradecanoyl-CoA + NADH (R04739, EC 1.1.1.211, 1.1.1.35). Catalysed by enoyl-CoA hydratase/3-hydroxyacyl-CoA dehydrogenase: 9305530, 9320679.
8) 3-Oxotetradecanoyl-CoA <=> Lauroyl-CoA + Acetyl-CoA. Lauroyl-CoA + Acetyl-CoA <=> CoA + 3-Oxotetradecanoyl-CoA (R03858, EC 2.3.1.16). Catalysed by acetyl-CoA acyltransferase 1: 9300002, 9317332, 9328300.
9) Lauroyl-CoA => 2-trans-Dodecenoyl-CoA. Lauroyl-CoA + FAD <=> 2-trans-Dodecenoyl-CoA + FADH2 (R03857, EC 1.3.3.6, 1.3.8.7). Catalysed by acyl-CoA oxidase: 9298470, 9302722, 9304175, 9312174, 9317475, 9325662, 9328396; acyl-CoA dehydrogenase: 9320677.
10) 2-trans-Dodecenoyl-CoA <=> (S)-3-Hydroxydodecanoyl-CoA. (S)-3-Hydroxydodecanoyl-CoA <=> 2-trans-Dodecenoyl-CoA + H2O (R04170, EC 4.2.1.17). Catalysed by enoyl-CoA hydratase: 9306245; enoyl-CoA hydratase/3-hydroxyacyl-CoA dehydrogenase: 9305530, 9320679.
11) (S)-3-Hydroxydodecanoyl-CoA <=> 3-Oxododecanoyl-CoA. (S)-3-Hydroxydodecanoyl-CoA + NAD+ <=> 3-Oxododecanoyl-CoA + NADH + H+ (R04741, EC 1.1.1.211, 1.1.1.35). Catalysed by enoyl-CoA hydratase/3-hydroxyacyl-CoA dehydrogenase: 9305530, 9320679.
12) 3-Oxododecanoyl-CoA <=> Decanoyl-CoA + Acetyl-CoA. Decanoyl-CoA + Acetyl-CoA <=> CoA + 3-Oxododecanoyl-CoA (R04742, EC 2.3.1.16). Catalysed by acetyl-CoA acyltransferase 1: 9300002, 9317332, 9328300.
13) Decanoyl-CoA => trans-Dec-2-enoyl-CoA. Decanoyl-CoA + FAD <=> trans-Dec-2-enoyl-CoA + FADH2 (R04754, EC 1.3.3.6, 1.3.8.7). Catalysed by acyl-CoA oxidase: 9298470, 9302722, 9304175, 9312174, 9317475, 9325662, 9328396; acyl-CoA dehydrogenase: 9320677.
14) trans-Dec-2-enoyl-CoA <=> (S)-Hydroxydecanoyl-CoA. (S)-Hydroxydecanoyl-CoA <=> trans-Dec-2-enoyl-CoA + H2O (R04744, EC 4.2.1.17). Catalysed by enoyl-CoA hydratase: 9306245; enoyl-CoA hydratase/3-hydroxyacyl-CoA dehydrogenase: 9305530, 9320679.
15) (S)-Hydroxydecanoyl-CoA <=> 3-Oxodecanoyl-CoA. (S)-Hydroxydecanoyl-CoA + NAD+ <=> 3-Oxodecanoyl-CoA + NADH + H+ (R04743, EC 1.1.1.211, 1.1.1.35). Catalysed by enoyl-CoA hydratase/3-hydroxyacyl-CoA dehydrogenase: 9305530, 9320679.
16) 3-Oxodecanoyl-CoA <=> Octanoyl-CoA + Acetyl-CoA. Octanoyl-CoA + Acetyl-CoA <=> CoA + 3-Oxodecanoyl-CoA (R03778, EC 2.3.1.16). Catalysed by acetyl-CoA acyltransferase 1: 9300002, 9317332, 9328300.
17) Octanoyl-CoA => trans-Oct-2-enoyl-CoA. Octanoyl-CoA + FAD <=> trans-Oct-2-enoyl-CoA + FADH2 (R03777, EC 1.3.3.6, 1.3.8.7). Catalysed by acyl-CoA oxidase: 9298470, 9302722, 9304175, 9312174, 9317475, 9325662, 9328396; acyl-CoA dehydrogenase: 9320677.
18) trans-Oct-2-enoyl-CoA <=> (S)-3-Hydroxyoctanoyl-CoA. (S)-3-Hydroxyoctanoyl-CoA <=> trans-Oct-2-enoyl-CoA + H2O (R04746, EC 4.2.1.17). Catalysed by enoyl-CoA hydratase: 9306245; enoyl-CoA hydratase/3-hydroxyacyl-CoA dehydrogenase: 9305530, 9320679.
19) (S)-3-Hydroxyoctanoyl-CoA <=> 3-Oxooctanoyl-CoA. (S)-3-Hydroxyoctanoyl-CoA + NAD+ <=> 3-Oxooctanoyl-CoA + NADH + H+ (R04745, EC 1.1.1.211, 1.1.1.35). Catalysed by enoyl-CoA hydratase/3-hydroxyacyl-CoA dehydrogenase: 9305530, 9320679.
20) 3-Oxooctanoyl-CoA <=> Hexanoyl-CoA + Acetyl-CoA. Hexanoyl-CoA + Acetyl-CoA <=> CoA + 3-Oxooctanoyl-CoA (R04747, EC 2.3.1.16). Catalysed by acetyl-CoA acyltransferase 1: 9300002, 9317332, 9328300.
21) Hexanoyl-CoA => trans-Hex-2-enoyl-CoA. Hexanoyl-CoA + FAD <=> trans-Hex-2-enoyl-CoA + FADH2 (R04751, EC 1.3.3.6, 1.3.8.7). Catalysed by acyl-CoA oxidase: 9298470, 9302722, 9304175, 9312174, 9317475, 9325662, 9328396; acyl-CoA dehydrogenase: 9320677.
22) trans-Hex-2-enoyl-CoA <=> (S)-Hydroxyhexanoyl-CoA. (S)-Hydroxyhexanoyl-CoA <=> trans-Hex-2-enoyl-CoA + H2O (R04749, EC 4.2.1.17). Catalysed by enoyl-CoA hydratase: 9306245; enoyl-CoA hydratase/3-hydroxyacyl-CoA dehydrogenase: 9305530, 9320679.
23) (S)-Hydroxyhexanoyl-CoA <=> 3-Oxohexanoyl-CoA. (S)-Hydroxyhexanoyl-CoA + NAD+ <=> 3-Oxohexanoyl-CoA + NADH + H+ (R04748, EC 1.1.1.211, 1.1.1.35). Catalysed by enoyl-CoA hydratase/3-hydroxyacyl-CoA dehydrogenase: 9305530, 9320679.
24) 3-Oxohexanoyl-CoA <=> Butanoyl-CoA + Acetyl-CoA. Acetyl-CoA + Butanoyl-CoA <=> CoA + 3-Oxohexanoyl-CoA (R01177, EC 2.3.1.16, 2.3.1.9). Catalysed by acetyl-CoA C-acetyltransferase: 9299401, 9299957; acetyl-CoA acyltransferase 1: 9300002, 9317332, 9328300.
25) Butanoyl-CoA => Crotonoyl-CoA. Butanoyl-CoA + FAD <=> FADH2 + Crotonoyl-CoA (R01175, EC 1.3.3.6, 1.3.8.7). Catalysed by acyl-CoA oxidase: 9298470, 9302722, 9304175, 9312174, 9317475, 9325662, 9328396; acyl-CoA dehydrogenase: 9320677.
26) Crotonoyl-CoA <=> (S)-3-Hydroxybutanoyl-CoA. (S)-3-Hydroxybutanoyl-CoA <=> Crotonoyl-CoA + H2O (R03026, EC 4.2.1.17). Catalysed by enoyl-CoA hydratase: 9306245; enoyl-CoA hydratase/3-hydroxyacyl-CoA dehydrogenase: 9305530, 9320679.
27) (S)-3-Hydroxybutanoyl-CoA <=> Acetoacetyl-CoA. (S)-3-Hydroxybutanoyl-CoA + NAD+ <=> Acetoacetyl-CoA + NADH + H+ (R01975, EC 1.1.1.35). Catalysed by enoyl-CoA hydratase/3-hydroxyacyl-CoA dehydrogenase: 9305530, 9320679.
28) Acetoacetyl-CoA <=> Acetyl-CoA. 2 Acetyl-CoA <=> CoA + Acetoacetyl-CoA (R00238, EC 2.3.1.16, 2.3.1.9). Catalysed by acetyl-CoA C-acetyltransferase: 9299401, 9299957; acetyl-CoA acyltransferase 1: 9300002, 9317332, 9328300.

Further reactions:
- Hexadecanoic acid <=> Palmitoyl-CoA. ATP + Hexadecanoic acid + CoA <=> AMP + Palmitoyl-CoA + Diphosphate (R01280, EC 6.2.1.3). Catalysed by long-chain-fatty-acid---CoA ligase: 9304388, 9305833, 9308335, 9310731, 9316356, 9316357, 9319703, 9320614, 9321664, 9323953, 9325212, 9330243.
- cis,cis-3,6-Dodecadienoyl-CoA <=> trans,cis-Lauro-2,6-dienoyl-CoA (R04756, EC 5.3.3.8). Catalysed by Delta3-Delta2-enoyl-CoA isomerase: 9304354, 9324484; Delta3-Delta2-enoyl-CoA isomerase: 9306384.
- Primary alcohol <=> Aldehyde. Primary alcohol + NAD+ <=> Aldehyde + NADH + H+ (R00623, EC 1.1.1.1). Catalysed by alcohol dehydrogenase: 9310288, 9322396, 9323929, 9329802; S-(hydroxymethyl)glutathione dehydrogenase / alcohol dehydrogenase: 9299700, 9301619, 9303864, 9326576, 9329291; alcohol dehydrogenase class-P: 9310288, 9322396, 9323734, 9323929, 9329802.
- Aldehyde <=> Fatty acid. Aldehyde + NAD+ + H2O <=> Fatty acid + NADH + H+ (R00631, EC 1.2.1.3). Catalysed by aldehyde dehydrogenase (NAD+): 9303098, 9305234, 9313658, 9323192, 9326659, 9327349; aldehyde dehydrogenase family 7 member A1: 9327851.
- Fatty acid => omega-Hydroxy fatty acid. Fatty acid + Oxygen + [Reduced NADPH---hemoprotein reductase] <=> omega-Hydroxy fatty acid + [Oxidized NADPH---hemoprotein reductase] + H2O (R01348, EC 1.14.14.80). Catalysed by long-chain fatty acid omega-monooxygenase: 9298712, 9319613; long-chain fatty acid omega-monooxygenase: 9323303.

Compounds on the reference map, across all species:
CoA; Acetyl-CoA; Aldehyde; Butanoyl-CoA; Palmitoyl-CoA; Fatty acid; Primary alcohol; Acyl-carrier protein; Hexadecanoic acid; Acetoacetyl-CoA; Reduced rubredoxin; Oxidized rubredoxin; Glutarate; Hexadecanal; Glutaryl-CoA; Long-chain fatty acid; 1-Hexadecanol; Crotonoyl-CoA; (S)-3-Hydroxybutanoyl-CoA; Alkane; Lauroyl-CoA; Octanoyl-CoA; Tetradecanoyl-CoA; L-Palmitoylcarnitine; 2-trans-Dodecenoyl-CoA; omega-Hydroxy fatty acid; (R)-3-Hydroxybutanoyl-CoA; alpha-Hydroxy fatty acid; (S)-3-Hydroxyhexadecanoyl-CoA; 3-Oxopalmitoyl-CoA; (S)-3-Hydroxytetradecanoyl-CoA; 3-Oxotetradecanoyl-CoA; (S)-3-Hydroxydodecanoyl-CoA; 3-Oxododecanoyl-CoA; (S)-Hydroxydecanoyl-CoA; 3-Oxodecanoyl-CoA; (S)-3-Hydroxyoctanoyl-CoA; 3-Oxooctanoyl-CoA; (S)-Hydroxyhexanoyl-CoA; 3-Oxohexanoyl-CoA; Hexanoyl-CoA; trans-Hex-2-enoyl-CoA; trans-Hexadec-2-enoyl-CoA; trans-Tetradec-2-enoyl-CoA; Decanoyl-CoA; trans-Dec-2-enoyl-CoA; trans-Oct-2-enoyl-CoA; trans,cis-Lauro-2,6-dienoyl-CoA; cis,cis-3,6-Dodecadienoyl-CoA; Long-chain acyl-[acyl-carrier protein]

Modules complete in this genome:
- beta-Oxidation, acyl-CoA synthesis (M00086)
- beta-Oxidation (M00087)

Related pathways:
- Citrate cycle (TCA cycle); Fatty acid biosynthesis; Fatty acid elongation; Glycerolipid metabolism; Glyoxylate and dicarboxylate metabolism; Butanoate metabolism
